Gluconeogenesis in Tsukamurella asaccharolytica

Class: Carbohydrate biosynthesis. Proteins placed by automatic annotation (unreviewed entries).

Member: phosphoenolpyruvate carboxykinase (GTP) (EC 4.1.1.32). Genes: pckG (FK529_01990, A0A5C5RH23)
  oxaloacetate + GTP = phosphoenolpyruvate + GDP + CO2 [RHEA:10388]
Member: fructose-bisphosphatase (EC 3.1.3.11). Genes: glpX (FK529_13695, A0A5C5R9B9)
  beta-D-fructose 1,6-bisphosphate + H2O = beta-D-fructose 6-phosphate + phosphate [RHEA:11064]
Member: glucose-6-phosphate isomerase (EC 5.3.1.9). Genes: pgi (FK529_12775, A0A5C5R828)
  alpha-D-glucose 6-phosphate = beta-D-fructose 6-phosphate [RHEA:11816]
Member: triose-phosphate isomerase (EC 5.3.1.1). Genes: tpiA (FK529_16340, A0A5C5R643), FK529_13785 (A0A5C5R7H0)
  D-glyceraldehyde 3-phosphate = dihydroxyacetone phosphate [RHEA:18585]
Member: pyruvate carboxylase (EC 6.4.1.1). Genes: FK529_11950 (A0A5C5R8R7)
  hydrogencarbonate + pyruvate + ATP = oxaloacetate + ADP + phosphate + H(+) [RHEA:20844]
